Phenylalanine metabolism in Pasteurella caecimuris NM44 TS2 9
Subsystem of AGORA2 Pasteurella caecimuris NM44 TS2 9, a genome-scale metabolic model of Pasteurella caecimuris NM44 TS2 9, version 2.01. It holds 10 reactions and 11 genes.
Reactions are grouped by the subsystem they have in other AGORA2 strains.

1. 3-deoxy-D-arabino-heptulosonate 7-phosphate synthetase, EC 4.1.2.15
   D-Erythrose 4-phosphate + H2O + Phosphoenolpyruvate → 2-Dehydro-3-deoxy-D-arabino-heptonate 7-phosphate + phosphate  (cytoplasm)
   Genes: unknown genes and Pasteurella_caecimuris_NM44_TS2_9__.RAST.CDS.2404
   MetaNetX MNXR1486

2. 3-dehydroquinate synthase, EC 4.2.3.4
   2-Dehydro-3-deoxy-D-arabino-heptonate 7-phosphate → 3-Dehydroquinate + phosphate  (cytoplasm)
   Genes: Pasteurella_caecimuris_NM44_TS2_9__.RAST.CDS.172
   MetaNetX MNXR1594

3. 3-dehydroquinate dehydratase, irreversible, EC 4.2.1.10
   3-Dehydroquinate → 3-Dehydroshikimate + H2O  (cytoplasm)
   Genes: Pasteurella_caecimuris_NM44_TS2_9__.RAST.CDS.2060
   MetaNetX MNXR55233

4. shikimate dehydrogenase, EC 1.1.1.25
   3-Dehydroshikimate + H+ + NADPH ⇌ NADP+ + Shikimate  (cytoplasm)
   Genes: Pasteurella_caecimuris_NM44_TS2_9__.RAST.CDS.140 or Pasteurella_caecimuris_NM44_TS2_9__.RAST.CDS.1202
   MetaNetX MNXR55917

5. shikimate kinase, EC 2.7.1.71
   ATP + Shikimate → ADP + H+ + Shikimate 5-phosphate  (cytoplasm)
   Genes: Pasteurella_caecimuris_NM44_TS2_9__.RAST.CDS.173
   MetaNetX MNXR4842

6. 3-phosphoshikimate 1-carboxyvinyltransferase, EC 2.5.1.19
   Phosphoenolpyruvate + Shikimate 5-phosphate ⇌ 5-O-(1-Carboxyvinyl)-3-phosphoshikimate + phosphate  (cytoplasm)
   Genes: Pasteurella_caecimuris_NM44_TS2_9__.RAST.CDS.985
   MetaNetX MNXR4464

7. chorismate synthase, EC 4.2.3.5
   5-O-(1-Carboxyvinyl)-3-phosphoshikimate → chorismate + phosphate  (cytoplasm)
   Genes: Pasteurella_caecimuris_NM44_TS2_9__.RAST.CDS.1622
   MetaNetX MNXR1160

8. L-arogenate:2-oxoglutarate aminotransferase, EC 2.6.1.57
   L-Arogenate + Oxaloacetate ⇌ L-aspartate + Prephenate  (cytoplasm)
   Genes: Pasteurella_caecimuris_NM44_TS2_9__.RAST.CDS.1665
   MetaNetX MNXR8691

9. prephenate dehydratase, EC 4.2.1.51
   H+ + Prephenate → CO2 + H2O + keto-phenylpyruvate  (cytoplasm)
   Genes: Pasteurella_caecimuris_NM44_TS2_9__.RAST.CDS.2218
   MetaNetX MNXR4404

10. Phenylalanine Transaminase, EC 2.6.1.1, 2.6.1.42, 2.6.1.5, 2.6.1.57, 2.6.1.58, 2.6.1.9
   2-Oxoglutarate + L-phenylalanine ⇌ L-glutamate + keto-phenylpyruvate  (cytoplasm)
   Genes: Pasteurella_caecimuris_NM44_TS2_9__.RAST.CDS.2494 and Pasteurella_caecimuris_NM44_TS2_9__.RAST.CDS.1665
   Rhea 25155; KEGG R00694; MetaNetX MNXR102631

Genes: Pasteurella_caecimuris_NM44_TS2_9__.RAST.CDS.1622, Pasteurella_caecimuris_NM44_TS2_9__.RAST.CDS.2404, Pasteurella_caecimuris_NM44_TS2_9__.RAST.CDS.172, Pasteurella_caecimuris_NM44_TS2_9__.RAST.CDS.2060, Pasteurella_caecimuris_NM44_TS2_9__.RAST.CDS.1665, Pasteurella_caecimuris_NM44_TS2_9__.RAST.CDS.2494, Pasteurella_caecimuris_NM44_TS2_9__.RAST.CDS.2218, Pasteurella_caecimuris_NM44_TS2_9__.RAST.CDS.985, Pasteurella_caecimuris_NM44_TS2_9__.RAST.CDS.140, Pasteurella_caecimuris_NM44_TS2_9__.RAST.CDS.1202, Pasteurella_caecimuris_NM44_TS2_9__.RAST.CDS.173